Organism: Beta vulgaris
Source: MapMan bin assignment (PLAZA 5.0)

Genes assigned to this bin (1):
- EL10Ac3g05260

MapMan bin: RNA processing > organelle machinery > RNA modification > C-to-U RNA editing > RNA editing co-factor (WTG1)
Identifier: 16.11.3.3.5
Parent bin: RNA processing > organelle machinery > RNA modification > C-to-U RNA editing
